# ABC transporters - Pontivivens nitratireducens
KEGG pathway mon02010
Organism: Pontivivens nitratireducens (Prokaryotes > Bacteria > Alphaproteobacteria > Pontivivens)
Projected from a reference pathway through KEGG orthologs, so not all of it need apply to this organism.
Class: Environmental Information Processing > Membrane transport

Interactions and regulation (reference wiring, genes placed by orthology)
Orthophosphate is linked to the complex of G8E03_04110 [pstB] + pstA + pstC + G8E03_00305 [pstS]/G8E03_04095 [pstS] (relation type not given).
Tungstate is linked to the complex of G8E03_05110 [tupC] + G8E03_05115 [tupB] + G8E03_05105 [tupA] (relation type not given).
Nitrate/Nitrite/Cyanate is linked to the complex of G8E03_06580 [nrtC] + G8E03_06585 [nrtB] + G8E03_06590 [nrtA] (relation type not given).
Orthophosphoric monoester is linked to the complex of G8E03_03185 [phnC]/G8E03_16605 [phnC] + phnE + G8E03_03180 [phnD]/G8E03_16600 [phnD] (relation type not given).
Capsular polysaccharide is linked to the complex of G8E03_00210 [kpsT] + G8E03_00205 [kpsE] (relation type not given).
Alkanesulfonate is linked to the complex of G8E03_02905 [ssuB] + G8E03_02900 [ssuC] + G8E03_02910 [ssuA] (relation type not given).
4-Amino-5-hydroxymethyl-2-methylpyrimidine/N-Formyl-4-amino-5-aminomethyl-2-methylpyrimidine is linked to the complex of G8E03_12770 [thiZ] + G8E03_12765 [thiX] + G8E03_12780 [thiY] (relation type not given).
Spermidine/Putrescine is linked to the complex of G8E03_06910 [potA] + G8E03_06915 [potB] + G8E03_06920 [potC] + G8E03_06905 [potD] (relation type not given).
Thiamine is linked to the complex of G8E03_05040 [thiQ] + G8E03_05035 [thiP] + G8E03_05030 [thiB] (relation type not given).
Fe3+ is linked to the complex of G8E03_09485 [afuC] + G8E03_05600 [afuB] + G8E03_13225 [afuA]/G8E03_14150 [afuA] (relation type not given).
Molybdate is linked to the complex of G8E03_10970 [modC] + modB + modA (relation type not given).
L-Amino acid is linked to the complex of G8E03_04895 [aapP] + G8E03_04890 [aapM] + G8E03_04885 [aapQ] + G8E03_04880 [aapJ] (relation type not given).
Lipoprotein is linked to the complex of G8E03_06280 [lolD] + G8E03_06275 [lolC_E_F] (relation type not given).
Putrescine is linked to the complex of G8E03_07065 [potI] + G8E03_07055 [potG] + G8E03_07050 [potF] + G8E03_07060 [potH] (relation type not given).
L-Arginine/L-Ornithine is linked to the complex of G8E03_07660 [aotP] + G8E03_07665 [aotM] + G8E03_07655 [aotJ] (relation type not given).
Lipopolysaccharide is linked to the complex of lptB + lptG + lptF (relation type not given).
Heme is linked to the complex of ccmA + ccmB + G8E03_05730 [ccmC] (relation type not given).
Maltose/Maltodextrin is linked to ugpC/G8E03_08855 [malK] (relation type not given).
Betaine/Choline/L-Proline is linked to the complex of choV/G8E03_15870 [proV] + choW/G8E03_15875 [proW] + choX/G8E03_15880 [proX] (relation type not given).
Galactose oligosaccharide/Cyclomaltodextrin/Maltodextrin is linked to ugpC/G8E03_08855 [malK] (relation type not given).
L-Valine/L-Leucine/L-Isoleucine is linked to the complex of G8E03_01040 [livF] group (G8E03_01040 [livF], G8E03_02715 [livF], G8E03_07135 [livF], G8E03_07350 [livF], G8E03_11090 [livF], G8E03_12840 [livF], G8E03_12980 [livF]) + G8E03_01045 [livG] group (G8E03_01045 [livG], G8E03_02735 [livG], G8E03_07130 [livG], G8E03_07345 [livG], G8E03_11095 [livG], G8E03_12845 [livG], G8E03_13005 [livG]) + G8E03_01025 [livM] group (G8E03_01025 [livM], G8E03_02720 [livM], G8E03_07340 [livM], G8E03_11100 [livM], G8E03_12830 [livM], G8E03_12990 [livM]) + G8E03_01030 [livH] group (G8E03_01030 [livH], G8E03_02725 [livH], G8E03_07120 [livH], G8E03_07335 [livH], G8E03_11105 [livH], G8E03_12835 [livH], G8E03_13000 [livH]) + G8E03_01050 [livK] group (G8E03_01050 [livK], G8E03_02710 [livK], G8E03_03645 [livK], G8E03_07115 [livK], G8E03_07330 [livK], G8E03_11075 [livK], G8E03_12850 [livK], G8E03_12985 [livK]) (relation type not given).
Melibiose/Raffinose/Isomaltotriose is linked to ugpC (relation type not given).
Mannitol/D-Sorbitol is linked to the complex of ugpC/G8E03_08855 [malK] + G8E03_08850 [smoG] + G8E03_08845 [smoF] + G8E03_08840 [smoE] (relation type not given).
Urea is linked to the complex of urtE + urtD + urtC + urtB + urtA (relation type not given).
Sucrose/Maltose/alpha,alpha-Trehalose is linked to the complex of G8E03_00060 [aglE] + ugpC + G8E03_00050 [aglG] + G8E03_00055 [aglF] (relation type not given).
Oligopeptide is linked to the complex of G8E03_00825 [oppF] + G8E03_00830 [oppC] + oppB + G8E03_00840 [oppA] (relation type not given).
alpha,alpha-Trehalose/Maltose is linked to ugpC/G8E03_08855 [malK] (relation type not given).
Cellobiose is linked to ugpC (relation type not given).
alpha-1,5-L-Arabinobiose/alpha-1,5-L-Arabinotriose/alpha-1,5-L-Arabinotetraose is linked to ugpC (relation type not given).
Chitobiose is linked to ugpC (relation type not given).
Phospholipid is linked to the complex of G8E03_11650 [mlaF] + G8E03_11645 [mlaE] + G8E03_00465 [mlaC] + mlaD (relation type not given).
D-Glucose/D-Mannose is linked to the complex of ugpC + G8E03_08475 [gtsC] + G8E03_08480 [gtsB] + G8E03_08485 [gtsA] (relation type not given).
Adenosine/Inosine/Uridine is linked to the complex of G8E03_05865 [bmpA] group (G8E03_05865 [bmpA], G8E03_05870 [bmpA], G8E03_06485 [bmpA], G8E03_12380 [bmpA]) + G8E03_05890 [nupC]/G8E03_06490 [nupC]/G8E03_12365 [nupC] + G8E03_05880 [nupA]/G8E03_06500 [nupA]/G8E03_12375 [nupA] + G8E03_05885 [nupB]/G8E03_06495 [nupB]/G8E03_12370 [nupB] (relation type not given).
Zinc cation is linked to the complex of G8E03_06970 [znuC] + G8E03_06975 [znuB] + G8E03_06960 [znuA] (relation type not given).
Fe2+/Manganese is linked to the complex of G8E03_00700 [sitB] + G8E03_00690 [sitD] + G8E03_00695 [sitC] + G8E03_00705 [sitA] (relation type not given).
Biotin is linked to G8E03_10155 [bioY]/G8E03_11685 [bioY] (relation type not given).
Biotin is linked to G8E03_10155 [bioY]/G8E03_11685 [bioY] (relation type not given).
sn-Glycerol 3-phosphate is linked to the complex of ugpC + ugpE + ugpA + ugpB (relation type not given).

Genes
G8E03_05105: solute-binding protein [K05772]
G8E03_05115: ABC transporter permease [K05773]
G8E03_05110: ATP-binding cassette domain-containing protein [K06857; EC 7.3.2.6]
G8E03_06590: ABC transporter substrate-binding protein [K15576]
G8E03_06585: ABC transporter permease [K15577]
G8E03_06580: ATP-binding cassette domain-containing protein [K15578; EC 7.3.2.4]
G8E03_02910: aliphatic sulfonate ABC transporter substrate-binding protein [K15553]
G8E03_02900: ABC transporter permease [K15554]
G8E03_02905: ABC transporter ATP-binding protein [K15555; EC 7.6.2.14]
G8E03_12780: ABC transporter substrate-binding protein [K15598]
G8E03_12765: ABC transporter permease [K15599]
G8E03_12770: ABC transporter ATP-binding protein [K15600]
modA (G8E03_04875): molybdate ABC transporter substrate-binding protein [K02020]
modB (G8E03_10965): molybdate ABC transporter permease subunit [K02018]
G8E03_10970: ATP-binding cassette domain-containing protein [K02017; EC 7.3.2.5]
G8E03_13225: ABC transporter substrate-binding protein [K02012]
G8E03_14150: Fe(3+) ABC transporter substrate-binding protein [K02012]
G8E03_05600: iron ABC transporter permease [K02011]
G8E03_09485: ABC transporter ATP-binding protein [K02010; EC 7.2.2.7]
G8E03_05030: thiamine ABC transporter substrate binding subunit [K02064]
G8E03_05035: thiamine/thiamine pyrophosphate ABC transporter permease ThiP [K02063]
G8E03_05040: ATP-binding cassette domain-containing protein [K02062; EC 7.6.2.15]
G8E03_06905: extracellular solute-binding protein [K11069]
G8E03_06920: ABC transporter permease [K11070]
G8E03_06915: ABC transporter permease [K11071]
G8E03_06910: ABC transporter ATP-binding protein [K11072; EC 7.6.2.11]
G8E03_07050: polyamine ABC transporter substrate-binding protein [K11073]
G8E03_07065: ABC transporter permease subunit [K11074]
G8E03_07060: ABC transporter permease subunit [K11075]
G8E03_07055: ABC transporter ATP-binding protein [K11076; EC 7.6.2.16]
choX (G8E03_07905): choline ABC transporter substrate-binding protein [K02002]
G8E03_15880: ABC transporter substrate-binding protein [K02002]
choW (G8E03_07910): choline ABC transporter permease subunit [K02001]
G8E03_15875: ABC transporter permease subunit [K02001]
choV (G8E03_07915): choline ABC transporter ATP-binding protein [K02000; EC 7.6.2.9]
G8E03_15870: ATP-binding cassette domain-containing protein [K02000; EC 7.6.2.9]
ugpC (G8E03_07300): sn-glycerol-3-phosphate ABC transporter ATP-binding protein UgpC [K10111; EC 7.5.2.-]
G8E03_08855: ABC transporter ATP-binding protein [K10111; EC 7.5.2.-]
ugpC (G8E03_08470): sn-glycerol-3-phosphate ABC transporter ATP-binding protein UgpC [K10112; EC 7.5.2.-]
G8E03_08840: sugar ABC transporter substrate-binding protein [K10227]
G8E03_08845: sugar ABC transporter permease [K10228]
G8E03_08850: carbohydrate ABC transporter permease [K10229]
G8E03_00060: carbohydrate ABC transporter substrate-binding protein [K10232]
G8E03_00055: sugar ABC transporter permease [K10233]
G8E03_00050: carbohydrate ABC transporter permease [K10234]
ugpC (G8E03_00040): sn-glycerol-3-phosphate ABC transporter ATP-binding protein UgpC [K10235]
G8E03_00465: ABC transporter substrate-binding protein [K07323]
mlaD (G8E03_11970): outer membrane lipid asymmetry maintenance protein MlaD [K02067]
G8E03_11645: ABC transporter permease [K02066]
G8E03_11650: ABC transporter ATP-binding protein [K02065]
G8E03_05865: BMP family ABC transporter substrate-binding protein [K07335]
G8E03_05870: BMP family ABC transporter substrate-binding protein [K07335]
G8E03_06485: BMP family ABC transporter substrate-binding protein [K07335]
G8E03_12380: BMP family ABC transporter substrate-binding protein [K07335]
G8E03_05885: ABC transporter permease [K23535]
G8E03_06495: ABC transporter permease [K23535]
G8E03_12370: ABC transporter permease [K23535]
G8E03_05890: ABC transporter permease [K23536]
G8E03_06490: ABC transporter permease [K23536]
G8E03_12365: ABC transporter permease [K23536]
G8E03_05880: ABC transporter ATP-binding protein [K23537]
G8E03_06500: ABC transporter ATP-binding protein [K23537]
G8E03_12375: ABC transporter ATP-binding protein [K23537]
G8E03_08485: carbohydrate ABC transporter substrate-binding protein [K17315]
G8E03_08480: sugar ABC transporter permease [K17316]
G8E03_08475: carbohydrate ABC transporter permease [K17317]
ugpB (G8E03_06880): sn-glycerol-3-phosphate ABC transporter substrate-binding protein UgpB [K05813]
ugpA (G8E03_06885): sn-glycerol-3-phosphate ABC transporter permease UgpA [K05814]
ugpE (G8E03_06890): sn-glycerol-3-phosphate ABC transporter permease UgpE [K05815]
ugpC (G8E03_06895): sn-glycerol-3-phosphate ABC transporter ATP-binding protein UgpC [K05816; EC 7.6.2.10]
G8E03_00305: OmpA family protein [K02040]
G8E03_04095: phosphate ABC transporter substrate-binding protein [K02040]
pstC (G8E03_04100): phosphate ABC transporter permease subunit PstC [K02037]
pstA (G8E03_04105): phosphate ABC transporter permease PstA [K02038]
G8E03_04110: phosphate ABC transporter ATP-binding protein [K02036; EC 7.3.2.1]
G8E03_03180: putative selenate ABC transporter substrate-binding protein [K02044]
G8E03_16600: phosphate/phosphite/phosphonate ABC transporter substrate-binding protein [K02044]
phnE (G8E03_16610): phosphonate ABC transporter, permease protein PhnE [K02042]
G8E03_03185: ATP-binding cassette domain-containing protein [K02041; EC 7.3.2.2]
G8E03_16605: ATP-binding cassette domain-containing protein [K02041; EC 7.3.2.2]
G8E03_04880: amino acid ABC transporter substrate-binding protein [K09969]
G8E03_04885: ABC transporter permease subunit [K09970]
G8E03_04890: amino acid ABC transporter permease [K09971]
G8E03_04895: amino acid ABC transporter ATP-binding protein [K09972; EC 7.4.2.1]
G8E03_07655: transporter substrate-binding domain-containing protein [K10022]
G8E03_07665: ABC transporter permease [K10023]
G8E03_07660: ABC transporter permease subunit [K10025; EC 7.4.2.1]
G8E03_01050: ABC transporter substrate-binding protein [K01999]
G8E03_02710: ABC transporter substrate-binding protein [K01999]
G8E03_03645: ABC transporter substrate-binding protein [K01999]
G8E03_07115: ABC transporter substrate-binding protein [K01999]
G8E03_07330: ABC transporter substrate-binding protein [K01999]
G8E03_11075: ABC transporter substrate-binding protein [K01999]
G8E03_12850: ABC transporter substrate-binding protein [K01999]
G8E03_12985: ABC transporter substrate-binding protein [K01999]
G8E03_01030: branched-chain amino acid ABC transporter permease [K01997]
G8E03_02725: branched-chain amino acid ABC transporter permease [K01997]
G8E03_07120: branched-chain amino acid ABC transporter permease [K01997]
G8E03_07335: branched-chain amino acid ABC transporter permease [K01997]
G8E03_11105: branched-chain amino acid ABC transporter permease [K01997]
G8E03_12835: branched-chain amino acid ABC transporter permease [K01997]
G8E03_13000: branched-chain amino acid ABC transporter permease [K01997]
G8E03_01025: branched-chain amino acid ABC transporter permease [K01998]
G8E03_02720: branched-chain amino acid ABC transporter permease [K01998]
G8E03_07340: branched-chain amino acid ABC transporter permease [K01998]
G8E03_11100: branched-chain amino acid ABC transporter permease [K01998]
G8E03_12830: branched-chain amino acid ABC transporter permease [K01998]
G8E03_12990: branched-chain amino acid ABC transporter permease [K01998]
G8E03_01045: ABC transporter ATP-binding protein [K01995]
G8E03_02735: ABC transporter ATP-binding protein [K01995]
G8E03_07130: ABC transporter ATP-binding protein [K01995]
G8E03_07345: ABC transporter ATP-binding protein [K01995]
G8E03_11095: ABC transporter ATP-binding protein [K01995]
G8E03_12845: ABC transporter ATP-binding protein [K01995]
G8E03_13005: ABC transporter ATP-binding protein [K01995]
G8E03_01040: ABC transporter ATP-binding protein [K01996]
G8E03_02715: ABC transporter ATP-binding protein [K01996]
G8E03_07135: ABC transporter ATP-binding protein [K01996]
G8E03_07350: ABC transporter ATP-binding protein [K01996]
G8E03_11090: ABC transporter ATP-binding protein [K01996]
G8E03_12840: ABC transporter ATP-binding protein [K01996]
G8E03_12980: ABC transporter ATP-binding protein [K01996]
urtA (G8E03_07305): urea ABC transporter substrate-binding protein [K11959]
urtB (G8E03_07310): urea ABC transporter permease subunit UrtB [K11960]
urtC (G8E03_07315): urea ABC transporter permease subunit UrtC [K11961]
urtD (G8E03_07320): urea ABC transporter ATP-binding protein UrtD [K11962]
urtE (G8E03_07325): urea ABC transporter ATP-binding subunit UrtE [K11963]
G8E03_00840: peptide ABC transporter substrate-binding protein [K15580]
oppB (G8E03_00835): oligopeptide ABC transporter permease OppB [K15581]
G8E03_00830: ABC transporter permease subunit [K15582]
G8E03_00825: ABC transporter ATP-binding protein [K10823]
G8E03_13945: ABC transporter substrate-binding protein [K13893]
G8E03_13950: microcin C ABC transporter permease YejB [K13894]
G8E03_13955: ABC transporter permease [K13895]
G8E03_13960: ABC transporter ATP-binding protein [K13896]
G8E03_06960: zinc ABC transporter solute-binding protein [K09815]
G8E03_06975: hypothetical protein [K09816]
G8E03_06970: metal ABC transporter ATP-binding protein [K09817; EC 7.2.2.20]
G8E03_00705: metal ABC transporter substrate-binding protein [K11604]
G8E03_00695: metal ABC transporter permease [K11605]
G8E03_00690: metal ABC transporter permease [K11606]
G8E03_00700: manganese/iron ABC transporter ATP-binding protein [K11607]
G8E03_10155: biotin transporter BioY [K03523]
G8E03_11685: biotin transporter BioY [K03523]
G8E03_00205: capsule biosynthesis protein [K10107]
G8E03_00210: ATP-binding cassette domain-containing protein [K09689; EC 7.6.2.12]
G8E03_06275: lipoprotein-releasing ABC transporter permease subunit [K09808]
G8E03_06280: ABC transporter ATP-binding protein [K09810; EC 7.6.2.-]
ccmD (G8E03_05735): heme exporter protein CcmD [K02196]
G8E03_05730: heme ABC transporter permease [K02195]
ccmB (G8E03_08385): heme exporter protein CcmB [K02194]
ccmA (G8E03_08390): heme ABC exporter ATP-binding protein CcmA [K02193; EC 7.6.2.5]
lptF (G8E03_10590): LPS export ABC transporter permease LptF [K07091]
lptG (G8E03_10595): LPS export ABC transporter permease LptG [K11720]
lptB (G8E03_03215): LPS export ABC transporter ATP-binding protein [K06861; EC 7.5.2.5]
G8E03_06205: cell division protein FtsX [K09811]
G8E03_06200: ATP-binding cassette domain-containing protein [K09812]
G8E03_08170: ABC transporter ATP-binding protein [K11085; EC 7.5.2.6]
G8E03_09635: ABC transporter ATP-binding protein/permease [K24821]
G8E03_04180: ABC transporter ATP-binding protein [K18893]
G8E03_00455: type I secretion system permease/ATPase [K12536]
